# Homologous recombination - Alnus glutinosa (common alder)
KEGG pathway aglu03440
Organism: Alnus glutinosa (common alder) (Eukaryotes > Plants > Eudicots > Birch family)
Derived from the reference map by orthology, which does not show that the pathway is active here.
Class: Genetic Information Processing > Replication and repair

[Interactions and regulation (reference wiring, genes placed by orthology)]
Key: -> activation, -| inhibition, => induced expression, =| repressed expression, --- binding, -+- dissociation, ..> indirect effect, -/- lost interaction, ... state change.
133871796 [RAD50] --- 133875960 [MRE11]
133871796 [RAD50] is linked to 133859130 [NBN] (relation type not given)
133870650 [BRIP1] --- 133851895 [TOPBP1]/133866644 [TOPBP1]
133867241 [BABAM] --- 133870093 [BRE]; 133865019 [BRCC3]
133872230 [BRCA2] --- 133865454 [SHFM1]/133874574 [SHFM1]

[Genes]
133866535: single-stranded DNA-binding protein, mitochondrial [K03111]
133857952: DNA repair protein recA homolog 3, mitochondrial [K03553]
133875200: DNA repair protein recA homolog 1, chloroplastic isoform X1 [K03553]
133875614: DNA polymerase I A, chloroplastic/mitochondrial [K02335; EC 2.7.7.7]
133858679: ATP-dependent DNA helicase homolog RECG, chloroplastic-like isoform X1 [K03655; EC 5.6.2.4]
133876751: ATP-dependent DNA helicase homolog RECG, chloroplastic isoform X1 [K03655; EC 5.6.2.4]
133871796: DNA repair protein RAD50 [K10866; EC 3.6.-.-]
133875960: double-strand break repair protein MRE11 [K10865]
133859130: nibrin homolog isoform X1 [K10867]
133875070: serine/threonine-protein kinase ATM [K04728; EC 2.7.11.1]
133857398: BRCA1-associated RING domain protein 1 isoform X1 [K10683]
133867628: protein BREAST CANCER SUSCEPTIBILITY 1 homolog isoform X1 [K10683]
133870650: uncharacterized protein LOC133870650 [K15362; EC 5.6.2.3]
133851895: BRCT domain-containing protein At4g02110 [K10728]
133866644: uncharacterized protein LOC133866644 [K10728]
133867241: uncharacterized protein LOC133867241 [K20776]
133870093: uncharacterized protein LOC133870093 [K12173]
133865019: uncharacterized protein LOC133865019 [K11864; EC 3.4.19.-]
133872230: protein BREAST CANCER SUSCEPTIBILITY 2 homolog B-like isoform X1 [K08775]
133865454: protein DELETION OF SUV3 SUPPRESSOR 1(I)-like [K10881]
133874574: protein DELETION OF SUV3 SUPPRESSOR 1(I)-like [K10881]
133854169: replication protein A 70 kDa DNA-binding subunit A-like [K07466]
133857112: replication protein A 70 kDa DNA-binding subunit A [K07466]
133875465: replication protein A 70 kDa DNA-binding subunit B [K07466]
133871267: replication protein A 32 kDa subunit A-like [K10739]
133871305: replication protein A 32 kDa subunit A-like isoform X1 [K10739]
133871799: replication protein A 32 kDa subunit B [K10739]
133871811: replication protein A 32 kDa subunit A-like isoform X1 [K10739]
133872000: replication protein A 32 kDa subunit A-like [K10739]
133872435: replication protein A 14 kDa subunit B [K10740]
133857815: DNA repair protein RAD51 homolog [K04482]
133877134: DNA repair protein RAD51 homolog 2 isoform X1 [K10869]
133864186: DNA repair protein RAD51 homolog 3 isoform X1 [K10870]
133878049: DNA repair protein RAD51 homolog 4 isoform X1 [K10871]
133870924: DNA repair protein XRCC2 homolog [K10879]
133871237: DNA repair protein XRCC3 homolog [K10880]
133854996: SNF2 domain-containing protein CLASSY 4-like [K10875; EC 5.6.2.-]
133862911: SNF2 domain-containing protein CLASSY 1-like [K10875; EC 5.6.2.-]
133881733: protein CHROMATIN REMODELING 35-like [K10875; EC 5.6.2.-]
133881924: protein CHROMATIN REMODELING 25 [K10875; EC 5.6.2.-]
133882159: protein CHROMATIN REMODELING 35-like [K10875; EC 5.6.2.-]
133857950: DNA polymerase delta catalytic subunit [K02327; EC 2.7.7.7]
133873481: DNA polymerase delta small subunit [K02328]
133874660: uncharacterized protein LOC133874660 isoform X1 [K03504]
133860060: uncharacterized protein LOC133860060 [K03505]
133857104: ATP-dependent DNA helicase Q-like 3 [K10901; EC 5.6.2.4]
133882651: ATP-dependent DNA helicase Q-like 4A [K10901; EC 5.6.2.4]
133857241: DNA topoisomerase 3-alpha isoform X1 [K03165; EC 5.6.2.1]
133871407: DNA topoisomerase 3-beta isoform X1 [K03165; EC 5.6.2.1]
133880145: crossover junction endonuclease MUS81 isoform X1 [K08991; EC 3.1.22.-]
133857738: crossover junction endonuclease EME1B-like [K10882; EC 3.1.22.-]
